One subsystem of EMBL GEMs Streptomyces nodosus ATCC 14899, a genome-scale metabolic model of Streptomyces nodosus ATCC 14899: 5 reactions and 5 genes.
The model file names no subsystems; reactions are grouped by the subsystem or pathway that their identifiers have in BiGG, VMH, KEGG or MetaCyc, so a group may be only a fragment of its pathway.

1. Beta-glucosidase, EC 3.2.1.74
   H2O + Cellobiose → 2 D-Glucose  (cytosol)
   Genes: CP978_RS11540 [WP_043440042_1] or WP_043448131.1

2. Beta-fructofuranosidase
   H2O + Alpha,alpha'-Trehalose 6-phosphate → D-Fructose + D-Glucose 6-phosphate  (cytosol)
   Genes: CP978_RS28625 [WP_043445515_1]

3. Maltose 6  phosphate glucosidase, EC 3.2.1.122
   H2O + Maltose 6'-phosphate → D-Glucose 6-phosphate + D-Glucose  (cytosol)
   Genes: CP978_RS28625 [WP_043445515_1]

4. Alpha glucosidase, EC 3.2.1.20
   H2O + Maltose → 2 D-Glucose  (cytosol)
   Genes: CP978_RS10705 [WP_043439797_1]

5. Maltose phosphorylase, EC 2.4.1.8
   Maltose + Phosphate → D-Glucose + Beta D Glucose 1 phosphate  (cytosol)
   Genes: CP978_RS32490 [WP_043446953_1]

Subsystem: Starch and sucrose metabolism